Carbohydrate-active enzymes of one genome, by CAZy family (locus or protein name [GenBank protein]).
Glycoside Hydrolases (GH) in 5 proteins; GlycosylTransferases (GT) in 28 proteins; Polysaccharide Lyases (PL) in 1 proteins; Carbohydrate Esterases (CE) in 5 proteins; Carbohydrate-Binding Modules (CBM) in 3 proteins

GH73
  KST81_01810 [WYE20939.1]
GH77
  KST81_06280 (MalQ) [WYE19453.1]
GH191
  KST81_03315 [WYE21773.1]
GT1
  KST81_02020 [WYE20981.1]
GT2
  KST81_04205 [WYE21384.1]
  KST81_03730 [WYE21296.1]
  KST81_08190 [WYE19823.1]
  KST81_02030 [WYE20983.1]
  KST81_03635 [WYE21277.1]
GT4
  KST81_03720 [WYE21294.1]
  KST81_01385 [WYE20861.1]
  KST81_01380 [WYE20860.1]
GT4+CE4
  KST81_03020 [WYE21163.1]
GT5
  KST81_06255 [WYE19448.1]
GT9
  KST81_03700 [WYE21290.1]
  KST81_08170 [WYE19820.1]
  KST81_08180 [WYE19822.1]
  KST81_05155 [WYE21554.1]
GT19
  KST81_07305 (LpxB) [WYE19653.1]
GT28
  KST81_10130 (MurG) [WYE20182.1]
GT30
  KST81_01650 (TrmB) [WYE20912.1]
GT32
  KST81_03740 [WYE21298.1]
GT35
  KST81_06275 [WYE19452.1]
GT51
  KST81_07400 (PbpC) [WYE19671.1]
  KST81_08320 [WYE19845.1]
GT56
  KST81_01420 [WYE20866.1]
GT104
  KST81_06030 (EarP) [WYE21716.1]
GT119
  KST81_04960 (RodA) [WYE21516.1]
  KST81_12310 [WYE20556.1]
GT121
  KST81_03755 [WYE21301.1]
GTnc
  KST81_01390 [WYE20862.1]
PLnc
  KST81_01415 [WYE21766.1]
CE4
  KST81_03725 [WYE21295.1]
  KST81_03735 [WYE21297.1]
CE9
  KST81_07235 (NagA) [WYE19639.1]
CE11
  KST81_07325 (LpxC) [WYE19657.1]
CBM48+GH13
  KST81_07090 [WYE19610.1]
  KST81_06270 (GlgB) [WYE19451.1]
CBM50+CBM50
  KST81_08455 [WYE19871.1]

Name of this entry: Fusobacterium animalis KCOM1280.